Organism: Alkaliphilus metalliredigens QYMF. Proteins placed by automatic annotation (unreviewed entries).

Sub-pathway: FAD from FMN
Step 1 of 1: FAD synthase (EC 2.7.7.2); riboflavin kinase (EC 2.7.1.26). Genes: Amet_2669 (A6TRK3)
  FMN + ATP + H(+) = FAD + diphosphate [RHEA:17237]
  riboflavin + ATP = FMN + ADP + H(+) [RHEA:14357]

Pathway: FAD biosynthesis (cofactor biosynthesis) in Alkaliphilus metalliredigens QYMF.
